A KEGG organism pathway
Organism: Acinetobacter chinensis (Prokaryotes > Bacteria > other Gammaproteobacteria > Acinetobacter)
Derived from the reference map by orthology, which does not show that the pathway is active here.

## Reaction sequence 1 (genes listed for only part of it)
1) D-Glyceraldehyde 3-phosphate + Pyruvate <=> 1-Deoxy-D-xylulose 5-phosphate. Pyruvate + D-Glyceraldehyde 3-phosphate <=> 1-Deoxy-D-xylulose 5-phosphate + CO2 (R05636, EC 2.2.1.7). Catalysed by 1-deoxy-D-xylulose-5-phosphate synthase: CDG60_16150.
2) 1-Deoxy-D-xylulose 5-phosphate => 2-C-Methyl-D-erythritol 4-phosphate. 2-C-Methyl-D-erythritol 4-phosphate + NADP+ <=> 1-Deoxy-D-xylulose 5-phosphate + NADPH + H+ (R05688, EC 1.1.1.267). Catalysed by 1-deoxy-D-xylulose-5-phosphate reductoisomerase: CDG60_10220.
3) 2-C-Methyl-D-erythritol 4-phosphate => 4-(Cytidine 5'-diphospho)-2-C-methyl-D-erythritol. 2-C-Methyl-D-erythritol 4-phosphate + CTP <=> 4-(Cytidine 5'-diphospho)-2-C-methyl-D-erythritol + Diphosphate (R05633, EC 2.7.7.60). Catalysed by 2-C-methyl-D-erythritol 4-phosphate cytidylyltransferase: CDG60_08140.
4) 4-(Cytidine 5'-diphospho)-2-C-methyl-D-erythritol => 2-Phospho-4-(cytidine 5'-diphospho)-2-C-methyl-D-erythritol. 4-(Cytidine 5'-diphospho)-2-C-methyl-D-erythritol + ATP <=> 2-Phospho-4-(cytidine 5'-diphospho)-2-C-methyl-D-erythritol + ADP (R05634, EC 2.7.1.148). Catalysed by 4-diphosphocytidyl-2-C-methyl-D-erythritol kinase: CDG60_05440.
5) 2-Phospho-4-(cytidine 5'-diphospho)-2-C-methyl-D-erythritol => 2-C-Methyl-D-erythritol 2,4-cyclodiphosphate. 2-Phospho-4-(cytidine 5'-diphospho)-2-C-methyl-D-erythritol <=> 2-C-Methyl-D-erythritol 2,4-cyclodiphosphate + CMP (R05637, EC 4.6.1.12). Catalysed by 2-C-methyl-D-erythritol 2,4-cyclodiphosphate synthase: CDG60_08165.
6) 2-C-Methyl-D-erythritol 2,4-cyclodiphosphate => 1-Hydroxy-2-methyl-2-butenyl 4-diphosphate. 2-C-Methyl-D-erythritol 2,4-cyclodiphosphate + 2 Reduced ferredoxin <=> 1-Hydroxy-2-methyl-2-butenyl 4-diphosphate + H2O + 2 Oxidized ferredoxin (R08689, EC 1.17.7.1). Catalysed by (E)-4-hydroxy-3-methylbut-2-enyl-diphosphate synthase: CDG60_15150. Alternatively: 1-Hydroxy-2-methyl-2-butenyl 4-diphosphate + H2O + Oxidized flavodoxin <=> 2-C-Methyl-D-erythritol 2,4-cyclodiphosphate + Reduced flavodoxin (R10859, EC 1.17.7.3). Catalysed by (E)-4-hydroxy-3-methylbut-2-enyl-diphosphate synthase: CDG60_15150.
7) 1-Hydroxy-2-methyl-2-butenyl 4-diphosphate => Isopentenyl diphosphate. 1-Hydroxy-2-methyl-2-butenyl 4-diphosphate + 2 Reduced ferredoxin + 2 H+ <=> Isopentenyl diphosphate + 2 Oxidized ferredoxin + H2O (R05884, EC 1.17.7.4). Catalysed by 4-hydroxy-3-methylbut-2-en-1-yl diphosphate reductase: CDG60_16540.
8) Isopentenyl diphosphate <=> Dimethylallyl diphosphate. Reaction R01123. No gene is listed for this step.

## Reaction sequence 2 (genes listed for only part of it)
1) Dimethylallyl diphosphate + Isopentenyl diphosphate => Geranyl diphosphate. Dimethylallyl diphosphate + Isopentenyl diphosphate <=> Diphosphate + Geranyl diphosphate (R01658, EC 2.5.1.1). Catalysed by farnesyl diphosphate synthase: CDG60_13890.
2) Geranyl diphosphate + Isopentenyl diphosphate => trans,trans-Farnesyl diphosphate. Geranyl diphosphate + Isopentenyl diphosphate <=> Diphosphate + trans,trans-Farnesyl diphosphate (R02003, EC 2.5.1.10). Catalysed by farnesyl diphosphate synthase: CDG60_13890.
3) trans,trans-Farnesyl diphosphate + Isopentenyl diphosphate => Geranylgeranyl diphosphate. Reaction R02061. No gene is listed for this step.

## Further reactions
- Acetyl-CoA <=> Acetoacetyl-CoA. 2 Acetyl-CoA <=> CoA + Acetoacetyl-CoA (R00238, EC 2.3.1.9). Catalysed by acetyl-CoA C-acetyltransferase: CDG60_04300, CDG60_04355, CDG60_10855, CDG60_11500.
- 1-Hydroxy-2-methyl-2-butenyl 4-diphosphate => Dimethylallyl diphosphate. Dimethylallyl diphosphate + 2 Oxidized ferredoxin + H2O <=> 1-Hydroxy-2-methyl-2-butenyl 4-diphosphate + 2 Reduced ferredoxin + 2 H+ (R08210, EC 1.17.7.4). Catalysed by 4-hydroxy-3-methylbut-2-en-1-yl diphosphate reductase: CDG60_16540.
- trans,trans-Farnesyl diphosphate => di-trans,poly-cis-Undecaprenyl diphosphate. trans,trans-Farnesyl diphosphate + 8 Isopentenyl diphosphate <=> di-trans,poly-cis-Undecaprenyl diphosphate + 8 Diphosphate (R06447, EC 2.5.1.31). Catalysed by undecaprenyl diphosphate synthase: uppS (CDG60_10230).
- trans,trans-Farnesyl diphosphate => all-trans-Octaprenyl diphosphate. trans,trans-Farnesyl diphosphate + 5 Isopentenyl diphosphate <=> all-trans-Octaprenyl diphosphate + 5 Diphosphate (R09248, EC 2.5.1.90). Catalysed by octaprenyl-diphosphate synthase: CDG60_05265.

The pathway described above: Terpenoid backbone biosynthesis - Acinetobacter chinensis
KEGG pathway achi00900
Class: Metabolism > Metabolism of terpenoids and polyketides

Terpenoids, also known as isoprenoids, are a large class of natural products consisting of isoprene (C5) units. There are two biosynthetic pathways, the mevalonate pathway and the non-mevalonate pathway or the MEP/DOXP pathway, for the terpenoid building blocks: isopentenyl diphosphate (IPP) and dimethylallyl diphosphate (DMAPP). The action of prenyltransferases then generates higher-order building blocks: geranyl diphosphate (GPP), farsenyl diphosphate (FPP), and geranylgeranyl diphosphate (GGPP), which are the precursors of monoterpenoids (C10), sesquiterpenoids (C15), and diterpenoids (C20), respectively. Condensation of these building blocks gives rise to the precursors of sterols (C30) and carotenoids (C40). The MEP/DOXP pathway is absent in higher animals and fungi, but in green plants the MEP/DOXP and mevalonate pathways co-exist in separate cellular compartments. The MEP/DOXP pathway, operating in the plastids, is responsible for the formation of essential oil monoterpenes and linalyl acetate, some sesquiterpenes, diterpenes, and carotenoids and phytol. The mevalonate pathway, operating in the cytosol, gives rise to triterpenes, sterols, and most sesquiterpenes.
